Purine nucleoside salvage in Mucilaginibacter terrenus

Class: Purine metabolism. Proteins placed by automatic annotation (unreviewed entries).

Other members. Genes: DYU05_10010 (A0A3E2NY00)
